Organism: Monascus purpureus. Proteins placed by automatic annotation (unreviewed entries).

Member: acyl-CoA oxidase (EC 1.3.3.6). Genes: POX1 (MPDQ_005629, A0A507R090)
  a 2,3-saturated acyl-CoA + O2 = a (2E)-enoyl-CoA + H2O2 [RHEA:38959]

Pathway: peroxisomal fatty acid beta-oxidation (lipid metabolism) in Monascus purpureus.
